Pgm2l1
Organism: Mus musculus (translated from human by orthology)
Evidence: text mining, prediction, high-throughput screens or automatic expansion of pathway diagrams; not curated as such by hand
Identifier: Q8CAA7
Protein name: Glucose 1,6-bisphosphate synthase

Text-mined or predicted regulation:
- Transcription factors without a cited paper, each regulates transcription of Pgm2l1: Ctcf, E2f1, Esr1, Ets1, Fos, Foxa1, Gata3, Hnf4a, Stat1, Tfap2c [PAZAR, DoRothEA confidence D]; E2f4 [JASPAR, PAZAR, DoRothEA confidence C]